# RNA biosynthesis > RNA polymerase II-dependent transcription > transcription initiation

Organism: Chenopodium quinoa
Source: MapMan bin assignment (PLAZA 5.0)

RNA biosynthesis > RNA polymerase II-dependent transcription > transcription initiation > TFIIa basal transcription factor heterodimer (4):
- LOC110706928 (transcription initiation factor IIA subunit 2)
- AUR62020038
- LOC110688362 (transcription initiation factor IIA large subunit-like)
- AUR62014838

RNA biosynthesis > RNA polymerase II-dependent transcription > transcription initiation > basal transcription factor (TFIIb) (4):
- AUR62024476
- AUR62039865
- LOC110707311 (transcription initiation factor IIB-2)
- LOC110736252 (transcription initiation factor IIB-2-like)

RNA biosynthesis > RNA polymerase II-dependent transcription > transcription initiation > TFIIe basal transcription factor heterodimer (6):
- LOC110720365 (transcription initiation factor IIE subunit alpha-like)
- LOC110728239 (transcription initiation factor IIE subunit alpha-like)
- LOC110688282 (general transcription factor IIE subunit 2-like)
- LOC110683441 (general transcription factor IIE subunit 2-like)
- AUR62019502
- LOC110694673 (uncharacterized LOC110694673)

RNA biosynthesis > RNA polymerase II-dependent transcription > transcription initiation > TFIIf basal transcription factor heterodimer (6):
- LOC110683738 (general transcription factor IIF subunit 2-like)
- LOC110731263 (transcription initiation factor IIF subunit alpha-like)
- LOC110710380 (general transcription factor IIF subunit 2-like)
- LOC110724733 (general transcription factor IIF subunit 2-like)
- AUR62012783
- LOC110723310 (general transcription factor IIF subunit 2-like)

RNA biosynthesis > RNA polymerase II-dependent transcription > transcription initiation > TFIIh basal transcription factor complex (21):
AUR62005165, AUR62010445, AUR62015172, AUR62016992, AUR62018404, AUR62019050, AUR62021039, AUR62025818, AUR62026893, AUR62027890, AUR62030470, LOC110692125, LOC110693603, LOC110702000, LOC110702061, LOC110702967, LOC110709225, LOC110715840, LOC110721901, LOC110731724, LOC110736891

RNA biosynthesis > RNA polymerase II-dependent transcription > transcription initiation > TATA box-binding protein (TBP) regulation (6):
- AUR62016963
- AUR62031682
- AUR62032565
- AUR62044392
- LOC110693577 (TATA-binding protein-associated factor BTAF1-like)
- LOC110710290 (protein Dr1 homolog)

RNA biosynthesis > RNA polymerase II-dependent transcription > transcription initiation > SNAP snRNA transcription factor complex (8):
AUR62011174 AUR62036514 LOC110700022 LOC110689667 AUR62028851 AUR62013310 LOC110714068 LOC110728058

Identifier: 15.3.3
Parent bin: RNA biosynthesis > RNA polymerase II-dependent transcription
Child terms with annotated genes: RNA biosynthesis > RNA polymerase II-dependent transcription > transcription initiation > TFIIa basal transcription factor heterodimer (4); RNA biosynthesis > RNA polymerase II-dependent transcription > transcription initiation > basal transcription factor (TFIIb) (4); RNA biosynthesis > RNA polymerase II-dependent transcription > transcription initiation > TFIIe basal transcription factor heterodimer (6); RNA biosynthesis > RNA polymerase II-dependent transcription > transcription initiation > TFIIf basal transcription factor heterodimer (6); RNA biosynthesis > RNA polymerase II-dependent transcription > transcription initiation > TFIIh basal transcription factor complex (21); RNA biosynthesis > RNA polymerase II-dependent transcription > transcription initiation > TATA box-binding protein (TBP) regulation (6); RNA biosynthesis > RNA polymerase II-dependent transcription > transcription initiation > SNAP snRNA transcription factor complex (8)
